N-Glycan biosynthesis - Triticum aestivum (bread wheat)
KEGG pathway taes00510
Organism: Triticum aestivum (bread wheat) (Eukaryotes > Plants > Monocots > Grass family)
Genes are placed on KEGG's reference pathway by orthology. The organism may not use every step.
Class: Metabolism > Glycan biosynthesis and metabolism

N-glycans or asparagine-linked glycans are major constituents of glycoproteins in eukaryotes. N-glycans are covalently attached to asparagine with the consensus sequence of Asn-X-Ser/Thr by an N-glycosidic bond, GlcNAc b1- Asn. Biosynthesis of N-glycans begins on the cytoplasmic face of the ER membrane with the transferase reaction of UDP-GlcNAc and the lipid-like precursor P-Dol (dolichol phosphate) to generate GlcNAc a1- PP-Dol. After sequential addition of monosaccharides by ALG glycosyltransferases, the N-glycan precursor is attached by the OST (oligosaccharyltransferase) complex to the polypeptide chain that is being synthesized and translocated through the ER membrane. The protein-bound N-glycan precursor is subsequently trimmed, extended, and modified in the ER and Golgi by a complex series of reactions catalyzed by membrane-bound glycosidases and glycosyltransferases. N-glycans thus synthesized are classified into three types: high-mannose type, complex type, and hybrid type. Defects in N-glycan biosynthesis lead to a variety of human diseases known as congenital disorders of glycosylation.

N-glycan precursor biosynthesis (module M00055, complete in this genome):
1) Dolichyl phosphate => N-Acetyl-D-glucosaminyldiphosphodolichol. Reaction R05969. No gene is listed for this step.
2) N-Acetyl-D-glucosaminyldiphosphodolichol => N,N'-Chitobiosyldiphosphodolichol. UDP-N-acetyl-D-glucosamine + N-Acetyl-D-glucosaminyldiphosphodolichol <=> UDP + N,N'-Chitobiosyldiphosphodolichol (R05970, EC 2.4.1.141). Catalysed by beta-1,4-N-acetylglucosaminyltransferase: 123128051.
3) N,N'-Chitobiosyldiphosphodolichol => (GlcNAc)2 (Man)1 (PP-Dol)1. Reaction R05972. No gene is listed for this step.
4) (GlcNAc)2 (Man)1 (PP-Dol)1 => (GlcNAc)2 (Man)2 (PP-Dol)1. GDP-D-mannose + G00003 <=> GDP + G00004 (R05973, EC 2.4.1.132). Catalysed by alpha-1,3/alpha-1,6-mannosyltransferase: 123190372.
5) (GlcNAc)2 (Man)2 (PP-Dol)1 => (GlcNAc)2 (Man)3 (PP-Dol)1. GDP-D-mannose + G00004 <=> GDP + G00005 (R06238, EC 2.4.1.257). Catalysed by alpha-1,3/alpha-1,6-mannosyltransferase: 123190372.
6) (GlcNAc)2 (Man)3 (PP-Dol)1 => (GlcNAc)2 (Man)4 (PP-Dol)1. Reaction R06127. No gene is listed for this step.
7) (GlcNAc)2 (Man)4 (PP-Dol)1 => (GlcNAc)2 (Man)5 (PP-Dol)1. Reaction R06128. No gene is listed for this step.
8) (GlcNAc)2 (Man)5 (PP-Dol)1 => (GlcNAc)2 (Man)6 (PP-Dol)1. Dolichyl phosphate D-mannose + G00006 <=> Dolichyl phosphate + G10595 (R06258, EC 2.4.1.258). Catalysed by alpha-1,3-mannosyltransferase: 123060251.
9) (GlcNAc)2 (Man)6 (PP-Dol)1 => (GlcNAc)2 (Man)7 (PP-Dol)1. Reaction R06259. No gene is listed for this step.
10) (GlcNAc)2 (Man)7 (PP-Dol)1 => (GlcNAc)2 (Man)8 (PP-Dol)1. Reaction R06260. No gene is listed for this step.
11) (GlcNAc)2 (Man)8 (PP-Dol)1 => (GlcNAc)2 (Man)9 (PP-Dol)1. Reaction R06261. No gene is listed for this step.
12) From the substrate of step 1: Dolichyl phosphate => Dolichyl beta-D-glucosyl phosphate. UDP-glucose + Dolichyl phosphate <=> UDP + Dolichyl beta-D-glucosyl phosphate (R01005, EC 2.4.1.117). Catalysed by dolichyl-phosphate beta-glucosyltransferase: 123113999.
13) Dolichyl beta-D-glucosyl phosphate + (GlcNAc)2 (Man)9 (PP-Dol)1 => (Glc)1 (GlcNAc)2 (Man)9 (PP-Dol)1. Dolichyl D-glucosyl phosphate + G00007 <=> Dolichyl phosphate + G10598 (R06262, EC 2.4.1.267). Catalysed by alpha-1,3-glucosyltransferase: 123092243, 123097582.
14) (Glc)1 (GlcNAc)2 (Man)9 (PP-Dol)1 => (Glc)2 (GlcNAc)2 (Man)9 (PP-Dol)1. Dolichyl D-glucosyl phosphate + G10598 <=> Dolichyl phosphate + G10599 (R06263, EC 2.4.1.265). Catalysed by alpha-1,3-glucosyltransferase: 123128032, 123145130.
15) (Glc)2 (GlcNAc)2 (Man)9 (PP-Dol)1 => (Glc)3 (GlcNAc)2 (Man)9 (PP-Dol)1. Dolichyl D-glucosyl phosphate + G10599 <=> Dolichyl phosphate + G00008 (R06264, EC 2.4.1.256). Catalysed by alpha-1,2-glucosyltransferase: 123189691.

N-glycan precursor trimming (module M00073, partly present):
1) (Glc)3 (GlcNAc)2 (Man)9 (Asn)1 => (Glc)2 (GlcNAc)2 (Man)9 (Asn)1. Reaction R05979. No gene is listed for this step.
2) (Glc)2 (GlcNAc)2 (Man)9 (Asn)1 => (Glc)1 (GlcNAc)2 (Man)9 (Asn)1. H2O + G00171 <=> D-Glucose + G00010 (R05980, EC 3.2.1.207). Catalysed by mannosyl-oligosaccharide alpha-1,3-glucosidase: 123092957.
3) (Glc)1 (GlcNAc)2 (Man)9 (Asn)1 => (GlcNAc)2 (Man)9 (Asn)1. H2O + G00010 <=> D-Glucose + G00011 (R05981, EC 3.2.1.207). Catalysed by mannosyl-oligosaccharide alpha-1,3-glucosidase: 123092957.
4) (GlcNAc)2 (Man)9 (Asn)1 => (GlcNAc)2 (Man)8 (Asn)1. H2O + G00011 <=> D-Mannose + G10694 (R06722, EC 3.2.1.209). Catalysed by endoplasmic reticulum Man9GlcNAc2 1,2-alpha-mannosidase: 123041929, 123116155, 123180779.
5) (GlcNAc)2 (Man)8 (Asn)1 => (GlcNAc)2 (Man)5 (Asn)1. G10694 + 3 H2O <=> G00012 + 3 D-Mannose (R12479, EC 3.2.1.113). Catalysed by mannosyl-oligosaccharide alpha-1,2-mannosidase: 123046524, 123054381, 123190260.

Further reactions:
- (GlcNAc)3 (Man)5 (Asn)1 => (GlcNAc)3 (Man)3 (Asn)1. G00013 + 2 H2O <=> G00014 + 2 alpha-D-Mannose (R05984, EC 3.2.1.114). Catalysed by alpha-mannosidase II: 123149332.
- (GlcNAc)3 (Man)3 (Asn)1 => (GlcNAc)4 (Man)3 (Asn)1. UDP-N-acetyl-D-glucosamine + G00014 <=> UDP + G00015 (R05985, EC 2.4.1.143). Catalysed by alpha-1,6-mannosyl-glycoprotein beta-1,2-N-acetylglucosaminyltransferase: 123145934.
- (GlcNAc)4 (Man)3 (Asn)1 => (GlcNAc)5 (Man)3 (Asn)1. UDP-N-acetyl-D-glucosamine + G00015 <=> UDP + G00019 (R05986, EC 2.4.1.144). Catalysed by beta-1,4-mannosyl-glycoprotein beta-1,4-N-acetylglucosaminyltransferase: 123102207, 123110378, 123133596, 123143451, 123144690.
- (Glc)3 (GlcNAc)2 (Man)9 (PP-Dol)1 + Protein asparagine => Dolichyl diphosphate + (Glc)3 (GlcNAc)2 (Man)9 (Asn)1. Protein asparagine + G00008 <=> Dolichyl diphosphate + G00009 (R05976, EC 2.4.99.18). Catalysed by dolichyl-diphosphooligosaccharide---protein glycosyltransferase: 123063482, 123079031, 123191025; dolichyl-diphosphooligosaccharide---protein glycosyltransferase subunit 2 (ribophorin II): 123071903, 123080221; dolichyl-diphosphooligosaccharide---protein glycosyltransferase subunit DAD1/OST2: 123160457, 123160639; dolichyl-diphosphooligosaccharide---protein glycosyltransferase subunit DDOST/WBP1: 123148606; dolichyl-diphosphooligosaccharide---protein glycosyltransferase subunit MAGT1/TUSC3: 123148765, 123156723, 123164794; transmembrane protein 258: 123148027; dolichyl-diphosphooligosaccharide--protein glycosyltransferase subunit KCP2: 123137307.
- Dolichol => Dolichyl phosphate. CTP + Dolichol <=> CDP + Dolichyl phosphate (R01018, EC 2.7.1.108). Catalysed by dolichol kinase: 123132228, 123143770.
- Dolichyl diphosphate => Dolichyl phosphate. Dolichyl diphosphate + H2O <=> Dolichyl phosphate + Orthophosphate (R01004, EC 3.6.1.43). Catalysed by dolichyldiphosphatase: 123190045.
- Polyprenol => Dolichol. Dolichol + NADP+ <=> Polyprenol + NADPH + H+ (R12299, EC 1.3.1.94). Catalysed by 3-oxo-5-alpha-steroid 4-dehydrogenase 3 / polyprenol reductase: 123054115.
- ditrans,polycis-Polyprenal => Dolichal. Dolichal + NADP+ <=> ditrans,polycis-Polyprenal + NADPH + H+ (R13444, EC 1.3.1.94). Catalysed by 3-oxo-5-alpha-steroid 4-dehydrogenase 3 / polyprenol reductase: 123054115.

Interactions and regulation (reference wiring, genes placed by orthology):
- 123041929 [MAN1B]/123116155 [MAN1B]/123180779 [MAN1B] is linked to 123046524 [MAN1A_C]/123054381 [MAN1A_C]/123190260 [MAN1A_C] (relation type not given).

Modules complete in this genome:
- N-glycan precursor biosynthesis (M00055)
- N-glycosylation by oligosaccharyltransferase (M00072)
